MapMan bin: nucleotide metabolism > synthesis
Species: Chlamydomonas reinhardtii
Database: MapMan bin assignment (MapMan 3, JGI v5.5)
Identifier: 23.1
Parent bin: nucleotide metabolism
Child terms with annotated genes: nucleotide metabolism > synthesis > purine (89); nucleotide metabolism > synthesis > PRS-PP (2); nucleotide metabolism > synthesis > pyrimidine (8)

nucleotide metabolism > synthesis > purine (89):
- CHLRE_01g020887v5 (uncharacterized protein)
- CHLRE_01g021700v5 (uncharacterized protein)
- CHLRE_01g030500v5 (uncharacterized protein)
- CHLRE_02g074758v5 (uncharacterized protein)
- CHLRE_02g074800v5 (uncharacterized protein)
- CHLRE_02g081800v5 (uncharacterized protein)
- CHLRE_02g085100v5 (uncharacterized protein)
- CHLRE_02g092900v5 (uncharacterized protein)
- CHLRE_02g093550v5 (uncharacterized protein)
- CHLRE_02g100450v5 (uncharacterized protein)
- CHLRE_02g100500v5 (uncharacterized protein)
- CHLRE_02g115450v5 (uncharacterized protein)
- CHLRE_02g117000v5 (uncharacterized protein)
- CHLRE_02g146450v5 (uncharacterized protein)
- CHLRE_03g149600v5 (uncharacterized protein)
- CHLRE_03g199250v5 (uncharacterized protein)
- CHLRE_03g200800v5 (uncharacterized protein)
- CHLRE_03g202113v5 (phosphoribosylaminoimidazolesuccinocarboxamide synthase)
- CHLRE_03g207750v5 (uncharacterized protein)
- CHLRE_04g223350v5 (uncharacterized protein)
- CHLRE_05g234638v5 (uncharacterized protein)
- CHLRE_05g246150v5 (uncharacterized protein)
- CHLRE_06g259500v5 (uncharacterized protein)
- CHLRE_06g260550v5 (uncharacterized protein)
- CHLRE_06g260750v5 (uncharacterized protein)
- CHLRE_06g290200v5 (uncharacterized protein)
- CHLRE_07g315300v5 (uncharacterized protein)
- CHLRE_07g315450v5 (uncharacterized protein)
- CHLRE_07g318750v5 (uncharacterized protein)
- CHLRE_07g321000v5 (uncharacterized protein)
- CHLRE_07g321150v5 (uncharacterized protein)
- CHLRE_07g325721v5 (uncharacterized protein)
- CHLRE_07g348650v5 (uncharacterized protein)
- CHLRE_07g350600v5 (uncharacterized protein)
- CHLRE_07g351350v5 (uncharacterized protein)
- CHLRE_08g358571v5 (uncharacterized protein)
- CHLRE_08g360450v5 (uncharacterized protein)
- CHLRE_08g364800v5 (uncharacterized protein)
- CHLRE_09g387200v5 (uncharacterized protein)
- CHLRE_09g387350v5 (uncharacterized protein)
- CHLRE_09g388650v5 (uncharacterized protein)
- CHLRE_09g402589v5 (uncharacterized protein)
- CHLRE_09g412600v5 (uncharacterized protein)
- CHLRE_10g427900v5 (uncharacterized protein)
- CHLRE_10g427950v5 (uncharacterized protein)
- CHLRE_10g431250v5 (uncharacterized protein)
- CHLRE_10g451250v5 (uncharacterized protein)
- CHLRE_10g463750v5 (uncharacterized protein)
- CHLRE_10g464800v5 (uncharacterized protein)
- CHLRE_11g479000v5 (uncharacterized protein)
- CHLRE_12g503300v5 (uncharacterized protein)
- CHLRE_12g518350v5 (uncharacterized protein)
- CHLRE_12g520100v5 (uncharacterized protein)
- CHLRE_12g527700v5 (uncharacterized protein)
- CHLRE_12g537581v5 (uncharacterized protein)
- CHLRE_12g548050v5 (uncharacterized protein)
- CHLRE_12g550550v5 (uncharacterized protein)
- CHLRE_12g550700v5 (uncharacterized protein)
- CHLRE_13g564800v5 (uncharacterized protein)
- CHLRE_13g565321v5 (uncharacterized protein)
- CHLRE_13g565450v5 (uncharacterized protein)
- CHLRE_13g574400v5 (uncharacterized protein)
- CHLRE_13g591600v5 (uncharacterized protein)
- CHLRE_13g603350v5 (uncharacterized protein)
- CHLRE_13g606250v5 (uncharacterized protein)
- CHLRE_13g607100v5 (uncharacterized protein)
- CHLRE_13g607150v5 (uncharacterized protein)
- CHLRE_13g607200v5 (uncharacterized protein)
- CHLRE_14g612200v5 (uncharacterized protein)
- CHLRE_14g612950v5 (uncharacterized protein)
- CHLRE_14g614300v5 (IMP dehydrogenase)
- CHLRE_14g616450v5 (uncharacterized protein)
- CHLRE_14g616589v5 (uncharacterized protein)
- CHLRE_14g624450v5 (uncharacterized protein)
- CHLRE_14g628533v5 (uncharacterized protein)
- CHLRE_14g628850v5 (uncharacterized protein)
- CHLRE_14g629150v5 (uncharacterized protein)
- CHLRE_14g629880v5 (uncharacterized protein)
- CHLRE_16g649050v5 (uncharacterized protein)
- CHLRE_16g678551v5 (uncharacterized protein)
- CHLRE_16g679850v5 (uncharacterized protein)
- CHLRE_16g682552v5 (uncharacterized protein)
- CHLRE_16g688638v5 (uncharacterized protein)
- CHLRE_16g688901v5 (uncharacterized protein)
- CHLRE_17g729393v5 (uncharacterized protein)
- CHLRE_17g729400v5 (uncharacterized protein)
- CHLRE_17g734100v5 (uncharacterized protein)
- CHLRE_18g749497v5 (uncharacterized protein)
- CHLRE_18g749647v5 (uncharacterized protein)

nucleotide metabolism > synthesis > PRS-PP (2):
CHLRE_08g378850v5, CHLRE_09g394550v5

nucleotide metabolism > synthesis > pyrimidine (8):
- CHLRE_01g048950v5 (uncharacterized protein)
- CHLRE_02g079700v5 (uncharacterized protein)
- CHLRE_03g199423v5 (uncharacterized protein)
- CHLRE_06g287750v5 (uncharacterized protein)
- CHLRE_06g308500v5 (uncharacterized protein)
- CHLRE_08g358580v5 (uncharacterized protein)
- CHLRE_09g406050v5 (uncharacterized protein)
- CHLRE_11g467550v5 (uncharacterized protein)
